Butanoate metabolism in Clostridium frigidicarnis

Class: Lipid metabolism. Proteins placed by automatic annotation (unreviewed entries).

Other members. Genes: SAMN04488528_1002125 (A0A1I0VM21), SAMN04488528_10619 (A0A1I1B4T9)
